Organism: Oryza sativa ssp. japonica
Source: MapMan bin assignment (PLAZA 5.0)

Genes assigned to this bin (3):
- LOC4325160 (acyl transferase 4-like)
- LOC4337739 (acyl transferase 4-like)
- LOC4338283 (acyl transferase 5-like)

MapMan bin: Cell wall organisation > lignin > monolignol conjugation and polymerization > p-coumaroyl-CoA:monolignol transferase (PMT)
Identifier: 21.6.2.1
Parent bin: Cell wall organisation > lignin > monolignol conjugation and polymerization
